L-phenylalanine degradation in Psychroflexus halocasei

Class: Amino-acid degradation. Proteins placed by automatic annotation (unreviewed entries).

Other members. Genes: SAMN05421540_102104 (A0A1H3WR77)
